# Thiamine metabolism - Methylocystis sp. MJC1
KEGG pathway memc00730
Organism: Methylocystis sp. MJC1 (Prokaryotes > Bacteria > Alphaproteobacteria > Methylocystis)
Genes are placed on KEGG's reference pathway by orthology. The organism may not use every step.
Only part of this genome's gene assignments is listed here.
Class: Metabolism > Metabolism of cofactors and vitamins

Thiamine biosynthesis, prokaryotes, AIR (+ DXP/glycine) => TMP/TPP (module M00895, partly present)
Step 1: Sulfur-carrier protein => Adenylyl-[sulfur-carrier protein]. Reaction R07459.
Step 2: Adenylyl-[sulfur-carrier protein] => Thiocarboxy-[sulfur-carrier protein]. Reaction R07461.
Step 3: New starting compound: Glycine => Iminoglycine. Glycine + Oxygen <=> Iminoglycine + Hydrogen peroxide (R07463, EC 1.4.3.19). Catalysed by glycine oxidase: OGR47_01295.
Step 4: 1-Deoxy-D-xylulose 5-phosphate + Iminoglycine + Thiocarboxy-[sulfur-carrier protein] => 2-[(2R,5Z)-2-Carboxy-4-methylthiazol-5(2H)-ylidene]ethyl phosphate. 1-Deoxy-D-xylulose 5-phosphate + Iminoglycine + Thiocarboxy-[sulfur-carrier protein] <=> 2-[(2R,5Z)-2-Carboxy-4-methylthiazol-5(2H)-ylidene]ethyl phosphate + Sulfur-carrier protein + 2 H2O (R10247, EC 2.8.1.10). Catalysed by thiazole synthase: OGR47_01305.
Step 5: 2-[(2R,5Z)-2-Carboxy-4-methylthiazol-5(2H)-ylidene]ethyl phosphate => 2-(2-Carboxy-4-methylthiazol-5-yl)ethyl phosphate. Reaction R09977.
Step 6: New starting compound: Aminoimidazole ribotide => 4-Amino-2-methyl-5-(phosphooxymethyl)pyrimidine. Aminoimidazole ribotide + S-Adenosyl-L-methionine <=> 4-Amino-2-methyl-5-(phosphooxymethyl)pyrimidine + 5'-Deoxyadenosine + L-Methionine + Formate + CO (R03472, EC 4.1.99.17). Catalysed by phosphomethylpyrimidine synthase: thiC (OGR47_09560).
Step 7: 4-Amino-2-methyl-5-(phosphooxymethyl)pyrimidine => 4-Amino-5-hydroxymethyl-2-methylpyrimidine diphosphate. ATP + 4-Amino-2-methyl-5-(phosphooxymethyl)pyrimidine <=> ADP + 4-Amino-5-hydroxymethyl-2-methylpyrimidine diphosphate (R04509, EC 2.7.4.7). Catalysed by hydroxymethylpyrimidine/phosphomethylpyrimidine kinase: thiD (OGR47_04970).
Step 8: 4-Amino-5-hydroxymethyl-2-methylpyrimidine diphosphate + 2-(2-Carboxy-4-methylthiazol-5-yl)ethyl phosphate => Thiamin monophosphate. 4-Amino-5-hydroxymethyl-2-methylpyrimidine diphosphate + 2-(2-Carboxy-4-methylthiazol-5-yl)ethyl phosphate <=> Thiamin monophosphate + Diphosphate + CO2 (R10712, EC 2.5.1.3). Catalysed by thiamine-phosphate pyrophosphorylase: OGR47_00170.
Step 9: Thiamin monophosphate => Thiamin diphosphate. ATP + Thiamin monophosphate <=> ADP + Thiamin diphosphate (R00617, EC 2.7.4.16). Catalysed by thiamine-monophosphate kinase: thiL (OGR47_06795).

Thiamine salvage pathway, HMP/HET => TMP (module M00899, partly present)
Step 1: 5-(2-Hydroxyethyl)-4-methylthiazole => 4-Methyl-5-(2-phosphooxyethyl)thiazole. Reaction R04448.
Step 2: New starting compound: 4-Amino-5-hydroxymethyl-2-methylpyrimidine => 4-Amino-2-methyl-5-(phosphooxymethyl)pyrimidine. ATP + 4-Amino-5-hydroxymethyl-2-methylpyrimidine <=> ADP + 4-Amino-2-methyl-5-(phosphooxymethyl)pyrimidine (R03471, EC 2.7.1.49). Catalysed by hydroxymethylpyrimidine/phosphomethylpyrimidine kinase: thiD.
Step 3: 4-Amino-2-methyl-5-(phosphooxymethyl)pyrimidine => 4-Amino-5-hydroxymethyl-2-methylpyrimidine diphosphate. Reaction R04509 (thiD), as in step 7 of module M00895.
Step 4: 4-Amino-5-hydroxymethyl-2-methylpyrimidine diphosphate + 4-Methyl-5-(2-phosphooxyethyl)thiazole => Thiamin monophosphate. 4-Amino-5-hydroxymethyl-2-methylpyrimidine diphosphate + 4-Methyl-5-(2-phosphooxyethyl)thiazole <=> Diphosphate + Thiamin monophosphate (R03223, EC 2.5.1.3). Catalysed by thiamine-phosphate pyrophosphorylase: OGR47_00170.

Further reactions
Thiamin diphosphate => Thiamin triphosphate. Thiamin diphosphate + ADP <=> Thiamin triphosphate + AMP (R11319, EC 2.7.4.3). Catalysed by adenylate kinase: OGR47_16480.
D-Glyceraldehyde 3-phosphate + Pyruvate => 1-Deoxy-D-xylulose 5-phosphate. Pyruvate + D-Glyceraldehyde 3-phosphate <=> 1-Deoxy-D-xylulose 5-phosphate + CO2 (R05636, EC 2.2.1.7). Catalysed by 1-deoxy-D-xylulose-5-phosphate synthase: dxs (OGR47_17890).
[Enzyme]-cysteine + L-Cysteine => [Enzyme]-S-sulfanylcysteine. [Enzyme]-cysteine + L-Cysteine <=> [Enzyme]-S-sulfanylcysteine + L-Alanine (R07460, EC 2.8.1.7). Catalysed by cysteine desulfurase: OGR47_09435, nifS (OGR47_10995).
